Organism: Quercus suber
Source: CorkoakCyc enzyme list, placed on PMN pathways by enzyme name (computationally predicted pathway/genome database)

Reactions in order:
1. methylsalicylate + H2O => H+ + salicylate + methanol (EC 3.1.1.1)
   enzyme: methylsalicylate esterase, encoded by LOC112026400, LOC112026405, LOC112037996
2. acibenzolar-S-methyl + H2O => acibenzolar + methanol (EC 3.1.1.1)
   no enzyme is linked to this step in the database

Genes (3): LOC112026400, LOC112026405, LOC112037996

Pathway name: methylsalicylate degradation

Identifier: PWY18C3-24
Pathway class: Metabolic Clusters; Phenylpropanoid Derivative Degradation
Linked pathways: methylsalicylate -> methylsalicylate biosynthesis
Expected taxonomic range: Magnoliopsida
Expected taxonomic range: Magnoliopsida
References: PMID 2088175, 11459065, 7858199, 17746925, 9489012, 12297650, 18631626, 8758979, 8624439, 17108957, 15337097, 17834449, 12837250, 22785561, 22699612, 19820324, 21535470, 25584724, 27303403, 20687805, 19131332, 17916738, 14673096, 12223676, 15668381, 20621100

Summary (from the reference record of this pathway):
The conversion of methylsalicylate to salicylate is part of the systemic acquired resistance (SAR) in plants. Plant defense is based on the interaction between pathogen and host on the molecular level, often referred to as gene-for-gene interaction [PMID 2088175] which elicits a response such as ion flux changes, increased production of reactive oxygen species (ROS) or the release/production of salicylate, nitric oxide and increased expression of pathogen related (PR) genes [PMID 11459065]. The hydroxybenzoate salicylate has been recognized as a stress hormone that functions as a signal in the SAR pathway in plants [PMID 7858199]. It has been proposed to be involved in the activation of plant defensive actions at both the infection as well as distal, uninfected sites, hence acting systemically. Plants attacked by pathogens often accumulate high amounts of salicylate [PMID 17746925]. Salicylate can be metabolized in plants in various ways and may occur as a methylated [PMID 9489012] (see methylsalicylate biosynthesis) or glucose conjugated compound [PMID 12297650] (compare also with phenylpropanoid volatiles glycoconjugation (tomato)). The expression of pathogen related (PR) genes in tobacco when infected with the tobacco mosaic virus (TMV) is similar to PR gene expressions after treatment with exogenous salicylate [PMID 18631626]. At the same time levels of methylsalicylate rise up in response to pathogen invasion. Aside from pathogen infections systemic acquired resistance (SAR) has been reported to be induced by a number of chemicals such as the above mentioned salicylate but also the synthetic compound acibenzolar-S-methyl [PMID 8758979] and at least for local resistance 2,2,2,2'-tetra-fluoroacetophenone [PMID 20687805, 19131332]. The former is widely used in agriculture because of its low toxicological impact on plants compared to commercially used pesticides [PMID 8624439]. The plant immune system is fine-tuned to attacks of pathogens and may respond directly or indirectly in various ways, for instance in form of a hypersensitive response (HR) [PMID 17108957]. There are still many open questions regarding the SAR immune response in plants but a clearer picture of the process has been obtained over the last years (reviewed in [PMID 7858199]). Although salicylate has been reported to be involved in many developmental processes in plants including thermogenesis [PMID 17834449] and stresses of biotic or abiotic nature the main focus of research was upon its role in plant immune responses and respective signaling pathways. The mechanism through which salicylate operates in the SAR immune response appears to be via methylsalicylate, which functions as a mobile signal in the phloem [PMID 17916738] and is re-converted to salicylate at the target issues by the action of the methylsalicylate esterase. The released salicylate then initiates the SAR response and induces the expression of NPR genes [PMID 15337097]. The latter, particularly NPR1 might be induced via redox changes [PMID 12837250] and has also been shown to interact with other NPR genes [PMID 22785561, 22699612]. However, not all immune responses in plants are upregulated in the same way. Some defense related pathways are responsive to salicylate but independent of NPR1 [PMID 19820324, 21535470]. Consequently, salicylate may not act as an receptor in the traditional sense but through many targets in various developmental processes related to biochemistry, physiology and pathology in plants and animals ([PMID 14673096, 25584724] and summarized in [PMID 27303403]). The purified methylsalicylate esterase from Nicotiana tabacum (SABP2) [PMID 12223676] was studied with respect to local and systemic resistance against the tobacco mosaic virus (TMV) [PMID 14673096]. Biochemical and structural research of the protein revealed the high affinity towards salicylate which allows the regulation of the enzyme at distal, unaffected tissues. The catalytic triad characteristic for the α/β hydrolase superfamily (Ser-81, His-238, and Asp-210) was present in SABP2 with Ser-81 being determined as essential for esterase activity [PMID 15668381]. The SABP2 encoded protein was shown to also catalyze the conversion of acibenzolar-S-methyl to acibenzolar. Interestingly, SABP2 silenced plants treated with acibenzolar-S-methyl (ASM) were unable to induce the expression of pathogenesis related (PR) genes, especially PR-1 whereas the same plants treated with the esterase product, i.e. acibenzolar elicit a SAR response. This indicates that the SABP2 encoded methylsalicylate esterase does not act as receptor in the SAR immune response but rather as a biochemical mediator in the SAR signaling pathway [PMID 20621100]. In contrast to tobacco which has very low concentrations of salicylate in non-induced tissues, potato (Solanum tuberosum) contains naturally rather high amounts of salicylate. Nevertheless, the methylsalicyl esterase (MES1) characterized from potato exhibited not only comparable biochemical properties but also, via its catalyzed reaction to form salicylate from methylsalicylate, elicited corresponding immune responses in this plant. In general, silencing of MES1 in Solanum tuberosum resulted in a different SAR, increased the level of methylsalicylate at induced leaves under concurrent decreased levels of salicylate at distal, untreated tissues and diminished the expression of pathogen-related (PR) genes, e.g. PR-1 [PMID 20687805].
